Organism: Erigeron canadensis
Source: MapMan bin assignment (PLAZA 5.0)

Genes assigned to this bin (10):
ECA238G0157, ECA248G0305, ECA240G0725, ECA236G2451, ECA233G0672, ECA246G2590, ECA240G2586, ECA247G3185, ECA232G2719, ECA238G4371

MapMan bin: Protein homeostasis > protein quality control > cytosolic  Hsp70 chaperone system > co-chaperone (Hsp40)
Identifier: 19.1.5.2
Parent bin: Protein homeostasis > protein quality control > cytosolic  Hsp70 chaperone system
